Organism: Oryza barthii
Source: ObarthiiCyc enzyme list, placed on PMN pathways by enzyme name (computationally predicted pathway/genome database)

Reactions in order:
1. L-tyrosine + H+ => tyramine + CO2 (EC 4.1.1.28, 4.1.1.25)
   enzyme: tyrosine decarboxylase, encoded by OBART07G12420, OBART01G32430, OBART10G08270, OBART05G22320
2. tyramine + dioxygen + H2O => (4-hydroxyphenyl)acetaldehyde + ammonium + hydrogen peroxide (EC 1.4.3.4)
   no enzyme is linked to this step in the database
3. H+ + (4-hydroxyphenyl)acetaldehyde + NADH => 4-tyrosol + NAD+ (EC 1.1.1.1)
   no enzyme is linked to this step in the database
4. 4-tyrosol + UDP-α-D-glucose => salidroside + UDP + H+
   enzyme: tyrosol UDP-glucosyltransferase, encoded by OBART03G33870, OBART09G03310, OBART01G24050

Genes (7): OBART07G12420, OBART01G32430, OBART10G08270, OBART05G22320, OBART03G33870, OBART09G03310, OBART01G24050

This is the pathway salidroside biosynthesis

Identifier: PWY-6802
Pathway class: Secondary Metabolite Biosynthesis
Evidence in the reference record: computational

Summary (from the reference record of this pathway):
salidroside is an important pharmaceutical compound isolated from Rhodiola species. These species are mainly found in alpine regions of Asia and Scandinavia. salidroside is an adaptogen with medicinal properties such as anti-fatigue, anti-senescence and anti-radiation effects. Natural habitats are limiting for its continuous supply and the cultivation of this plant requires 4-5 years, therefore, alternate ways to produce salidroside have been explored using in vitro studies. salidroside is a phenylethanoid glycoside and is derived from phenylalanine or L-tyrosine. Over expression of PAL gene did not increase salidroside production as shown in this study [PMID 18426479]. salidroside production, using Rhodiola sachalinensis hairy roots induced by Agrobacterium rhizogenes gave promising yields. The optimal concentration of the precursors; tyrosol, phenylalanine and L-tyrosine along with elicitor concentration was established in this study [PMID 17329834]. salidroside is mainly found in the roots. The glycosylation of tyrosol is the final step of the biosynthesis of salidroside, the glycosyltransferases responsible for salidroside biosynthesis have been isolated [PMID 21497865] and [PMID 17333022]. The biosynthesis of tyrosol was worked out latter; its precursor was thought to be tyramine, which is synthesized from L-tyrosine. The isolation and over expression of a tyrosine decarboxylase resulted in the increase in tyrosol and salidroside production, indicating its role in the biosynthesis of salidroside [PMID 21538102]. Further, in this study [PMID 15227984] it has been shown that red light promotes salidroside production but decreases the plant biomass.
